MapMan bin: Protein homeostasis > proteolysis > metallopeptidase activities > aminopeptidase activities > M18-class aspartyl aminopeptidase (DAP)
Species: Spirodela polyrhiza
Database: MapMan bin assignment (MapMan store resource 545)
Identifier: 19.4.5.6.2
Parent bin: Protein homeostasis > proteolysis > metallopeptidase activities > aminopeptidase activities

Genes assigned to this bin (2):
- spipo9g0054700
- spipo13g0002300
